Pathway: Lipoic acid metabolism - Myxine glutinosa (Atlantic hagfish)
KEGG pathway mglt00785
Organism: Myxine glutinosa (Atlantic hagfish)
The steps and any description are KEGG's general ones. This genome's genes are matched to them by orthology.
Only part of this genome's gene assignments is listed here.
Class: Metabolism > Metabolism of cofactors and vitamins

Glycine cleavage system (module M00621, partly present):
1) Glycine + Lipoylprotein => [Protein]-S8-aminomethyldihydrolipoyllysine + CO2. Reaction R03425.
2) [Protein]-S8-aminomethyldihydrolipoyllysine + Tetrahydrofolate <=> Dihydrolipoylprotein + 5,10-Methylenetetrahydrofolate + Ammonia (R04125, EC 2.1.2.10). Catalysed by glycine cleavage system T protein (aminomethyltransferase): AMT (137418459).
3) Dihydrolipoylprotein <=> Lipoylprotein. Dihydrolipoylprotein + NAD+ <=> Lipoylprotein + NADH + H+ (R03815, EC 1.8.1.4). Catalysed by dihydrolipoyl dehydrogenase: DLD (137439257).
4) From the substrate of step 2: Glycine + Tetrahydrofolate => Ammonia + 5,10-Methylenetetrahydrofolate. Glycine + Tetrahydrofolate + NAD+ <=> 5,10-Methylenetetrahydrofolate + Ammonia + CO2 + NADH + H+ (R01221, EC 1.4.1.27). Catalysed by dihydrolipoyl dehydrogenase: DLD; glycine cleavage system T protein (aminomethyltransferase): AMT.

Further reactions:
- Enzyme N6-(dihydrolipoyl)lysine <=> Enzyme N6-(lipoyl)lysine. Enzyme N6-(dihydrolipoyl)lysine + NAD+ <=> Enzyme N6-(lipoyl)lysine + NADH + H+ (R07618, EC 1.8.1.4). Catalysed by dihydrolipoyl dehydrogenase: DLD.
- Links Thiamin diphosphate + 3-Methyl-2-oxobutanoic acid and 2-Methyl-1-hydroxypropyl-ThPP. 3-Methyl-2-oxobutanoic acid + Thiamin diphosphate <=> 2-Methyl-1-hydroxypropyl-ThPP + CO2 (R07599, EC 1.2.4.4). Catalysed by 2-oxoisovalerate dehydrogenase E1 component subunit alpha: BCKDHA (137438092).
- Links 2-Methyl-1-hydroxypropyl-ThPP + Enzyme N6-(lipoyl)lysine and Thiamin diphosphate + [Dihydrolipoyllysine-residue (2-methylpropanoyl)transferase] S-(2-methylpropanoyl)dihydrolipoyllysine. 2-Methyl-1-hydroxypropyl-ThPP + Enzyme N6-(lipoyl)lysine <=> [Dihydrolipoyllysine-residue (2-methylpropanoyl)transferase] S-(2-methylpropanoyl)dihydrolipoyllysine + Thiamin diphosphate (R07600, EC 1.2.4.4). Catalysed by 2-oxoisovalerate dehydrogenase E1 component subunit alpha: BCKDHA.
- Links Thiamin diphosphate + 4-Methyl-2-oxopentanoate and 3-Methyl-1-hydroxybutyl-ThPP. 4-Methyl-2-oxopentanoate + Thiamin diphosphate <=> 3-Methyl-1-hydroxybutyl-ThPP + CO2 (R07601, EC 1.2.4.4). Catalysed by 2-oxoisovalerate dehydrogenase E1 component subunit alpha: BCKDHA.
- Links 3-Methyl-1-hydroxybutyl-ThPP + Enzyme N6-(lipoyl)lysine and Thiamin diphosphate + [Dihydrolipoyllysine-residue (2-methylpropanoyl)transferase] S-(3-methylbutanoyl)dihydrolipoyllysine. 3-Methyl-1-hydroxybutyl-ThPP + Enzyme N6-(lipoyl)lysine <=> [Dihydrolipoyllysine-residue (2-methylpropanoyl)transferase] S-(3-methylbutanoyl)dihydrolipoyllysine + Thiamin diphosphate (R07602, EC 1.2.4.4). Catalysed by 2-oxoisovalerate dehydrogenase E1 component subunit alpha: BCKDHA.
- Links Thiamin diphosphate + (S)-3-Methyl-2-oxopentanoic acid and 2-Methyl-1-hydroxybutyl-ThPP. (S)-3-Methyl-2-oxopentanoic acid + Thiamin diphosphate <=> 2-Methyl-1-hydroxybutyl-ThPP + CO2 (R07603, EC 1.2.4.4). Catalysed by 2-oxoisovalerate dehydrogenase E1 component subunit alpha: BCKDHA.
- Links 2-Methyl-1-hydroxybutyl-ThPP + Enzyme N6-(lipoyl)lysine and Thiamin diphosphate + [Dihydrolipoyllysine-residue (2-methylpropanoyl)transferase] S-(2-methylbutanoyl)dihydrolipoyllysine. 2-Methyl-1-hydroxybutyl-ThPP + Enzyme N6-(lipoyl)lysine <=> [Dihydrolipoyllysine-residue (2-methylpropanoyl)transferase] S-(2-methylbutanoyl)dihydrolipoyllysine + Thiamin diphosphate (R07604, EC 1.2.4.4). Catalysed by 2-oxoisovalerate dehydrogenase E1 component subunit alpha: BCKDHA.
